Organism: Sediminitomix flava. Proteins placed by automatic annotation (unreviewed entries).

Sub-pathway: phenylpyruvate from prephenate
Step 1 of 1: prephenate dehydratase (EC 4.2.1.51); chorismate mutase (EC 5.4.99.5). Genes: BC781_1011087 (A0A315ZGK2)
  prephenate + H(+) = 3-phenylpyruvate + CO2 + H2O [RHEA:21648]
  chorismate = prephenate [RHEA:13897]

Pathway: L-phenylalanine biosynthesis (amino-acid biosynthesis) in Sediminitomix flava.
